Organism: Drosophila melanogaster

## Function
Guanine nucleotide-binding proteins (G proteins) are involved as modulators or transducers in various transmembrane signaling systems. The G(s) protein is involved in hormonal regulation of adenylate cyclase: it activates the cyclase (By similarity).

Enzyme or complex: Guanine nucleotide-binding protein alpha (G protein alpha s subunit, Galphas, UniProt Q9W1F9)